Organism: Trinickia soli. Proteins placed by automatic annotation (unreviewed entries).

Sub-pathway: (S)-allantoin from urate
Step 3 of 3: 2-oxo-4-hydroxy-4-carboxy-5-ureidoimidazoline decarboxylase (EC 4.1.1.97). Genes: uraD (C0Z19_04035, A0A2N7WEL0)
  5-hydroxy-2-oxo-4-ureido-2,5-dihydro-1H-imidazole-5-carboxylate + H(+) = (S)-allantoin + CO2 [RHEA:26301]

Pathway: urate degradation (purine metabolism) in Trinickia soli.
